Organism: Calamus simplicifolius
Source: MapMan bin assignment (PLAZA 5.0)

Component INCENP/WYRD (1):
CALSI_Maker00015062

Component BORR (1):
CALSI_Maker00049171

MapMan bin: Cell cycle organisation > mitosis and meiosis > chromosome segregation > centromere assembly and maintenance > chromosome passenger complex (CPC)
Identifier: 13.3.2.2.1
Parent bin: Cell cycle organisation > mitosis and meiosis > chromosome segregation > centromere assembly and maintenance
Child terms with annotated genes: Cell cycle organisation > mitosis and meiosis > chromosome segregation > centromere assembly and maintenance > chromosome passenger complex (CPC) > component INCENP/WYRD (1); Cell cycle organisation > mitosis and meiosis > chromosome segregation > centromere assembly and maintenance > chromosome passenger complex (CPC) > component BORR (1)
